# RNA polymerase - Fidelibacter multiformis
KEGG pathway fml03020
Organism: Fidelibacter multiformis (Prokaryotes > Bacteria > Fidelibacterota > Fidelibacter)
Derived from the reference map by orthology, which does not show that the pathway is active here.
Only part of this genome's gene assignments is listed here.
Class: Genetic Information Processing > Transcription

[Genes]
- rpoB (FMIA91_15730): DNA-directed RNA polymerase subunit beta [K03043; EC 2.7.7.6]
- rpoC (FMIA91_15720): DNA-directed RNA polymerase subunit beta' [K03046; EC 2.7.7.6]
